Organism: Agrobacterium fabrum str. C58. Proteins placed by automatic annotation (unreviewed entries).

Other members. Genes: nirB (Atu3902, Q7CTK8)

Pathway: nitrate reduction (assimilation) (nitrogen metabolism) in Agrobacterium fabrum str. C58.
